Escherichia albertii BIA_36
===========================

Carbohydrate-active enzymes of this genome, by CAZy family (locus or protein name [GenBank protein]).
Taxonomy ID: 208962
Lineage: cellular organisms; Bacteria; Pseudomonadati; Pseudomonadota; Gammaproteobacteria; Enterobacterales; Enterobacteriaceae; Escherichia
Glycoside Hydrolases (GH) in 40 proteins; GlycosylTransferases (GT) in 41 proteins; Carbohydrate Esterases (CE) in 4 proteins; Carbohydrate-Binding Modules (CBM) in 6 proteins

GH1 (2): PS051_12070 [WDB86376.1]; PS051_04235 (BglA) [WDB89116.1]
GH2 (1): PS051_18090 [WDB87405.1]
GH3 (2): PS051_14295 (NagZ) [WDB86743.1]; PS051_08110 (BglX) [WDB89787.1]
GH4 (2): PS051_10760 (CelF) [WDB90228.1]; PS051_00080 [WDB88364.1]
GH8 (1): PS051_00850 (BcsZ) [WDB90439.1]
GH13 (2): PS051_09575 (AmyA) [WDB90025.1]; PS051_20800 (TreC) [WDB87864.1]
GH19 (1): PS051_06435 [WDB89492.1]
GH23 (6): PS051_13820 (EmtA) [WDB86662.1]; PS051_03825 (MltC) [WDB90456.1]; PS051_05915 (MltF) [WDB89399.1]; PS051_23825 [WDB90718.1]; PS051_06390 [WDB89484.1]; PS051_19940 (SltY) [WDB87720.1]
GH23+CBM50+CBM50 (1): PS051_18795 (MltD) [WDB87523.1]
GH24 (6): PS051_20175 (RrrD) [WDB87764.1]; PS051_08515 (RrrD) [WDB89855.1]; PS051_23950 [WDB90741.1]; PS051_09230 (RrrD) [WDB89969.1]; PS051_12810 (RrrD) [WDB86492.1]; PS051_15030 (RrrD) [WDB86872.1]
GH25 (1): PS051_08300 [WDB89821.1]
GH37 (1): PS051_00905 [WDB88512.1]
GH63 (1): PS051_03065 (YgjK) [WDB88906.1]
GH73 (1): PS051_14420 (FlgJ) [WDB86767.1]
GH77 (1): PS051_01555 (MalQ) [WDB88631.1]
GH102 (1): PS051_04640 (MltA) [WDB89182.1]
GH103 (1): PS051_05225 (MltB) [WDB89288.1]
GH108 (1): PS051_11045 [WDB90280.1]
GH186 (2): PS051_14565 (MdoG) [WDB90562.1]; PS051_12435 (OpgD) [WDB86437.1]
GHnc (4): PS051_21525 (EtgA) [WDB90621.1]; PS051_05445 [WDB89324.1]; PS051_00670 [WDB88471.1]; PS051_14345 (YceG) [WDB86752.1]
GT2 (5): PS051_14560 (MdoH) [WDB86792.1]; PS051_08770 [WDB89899.1]; PS051_07490 (ArnC) [WDB89678.1]; PS051_00840 (BcsA) [WDB88500.1]; PS051_00460 (WaaH) [WDB88434.1]
GT2+GT25 (1): PS051_18600 [WDB87492.1]
GT4 (7): PS051_00380 (RfaG) [WDB88419.1]; PS051_08780 (fragment) [WDB89901.1]; PS051_08785 [WDB89902.1]; PS051_00420 [WDB88427.1]; PS051_24395 [WDB90813.1]; PS051_00395 (WaaB) [WDB88422.1]; PS051_24425 [WDB90801.1]
GT5 (1): PS051_01470 (GlgA) [WDB88615.1]
GT8 (3): PS051_00400 (WaaO) [WDB88423.1]; PS051_00405 (RfaJ) [WDB88424.1]; PS051_00390 [WDB88421.1]
GT9 (3): PS051_00435 (RfaF) [WDB88430.1]; PS051_00430 (RfaC) [WDB88429.1]; PS051_00375 (RfaQ) [WDB88418.1]
GT19 (1): PS051_18940 (LpxB) [WDB87541.1]
GT20 (1): PS051_09975 (OtsA) [WDB90093.1]
GT26 (1): PS051_23245 (RffM) [WDB88272.1]
GT28 (1): PS051_19420 (MurG) [WDB87625.1]
GT30 (1): PS051_00370 (WaaA) [WDB88417.1]
GT35 (2): PS051_01550 (MalP) [WDB88630.1]; PS051_01475 (GlgP) [WDB88616.1]
GT44 (1): PS051_03800 [WDB89039.1]
GT51 (4): PS051_01660 (MrcA) [WDB88652.1]; PS051_06095 (PbpC) [WDB89432.1]; PS051_02445 (MtgA) [WDB88796.1]; PS051_19120 (MrcB) [WDB87574.1]
GT56 (1): PS051_23255 (RffT) [WDB88274.1]
GT73 (1): PS051_00415 (WaaZ) [WDB88426.1]
GT83 (1): PS051_07475 (ArnT) [WDB89675.1]
GT119 (2): PS051_16850 (MrdB) [WDB87176.1]; PS051_19425 (FtsW) [WDB87626.1]
GT120 (1): PS051_23250 (WzyE) [WDB88273.1]
GT121 (1): PS051_00425 (RfaL) [WDB88428.1]
GTnc (1): PS051_17200 (NrfB) [WDB87242.1]
CE8 (1): PS051_16085 [WDB87054.1]
CE9 (2): PS051_16675 (NagA) [WDB87151.1]; PS051_02815 (NagA) [WDB88862.1]
CE11 (1): PS051_19390 (LpxC) [WDB87619.1]
CBM48+GH13 (2): PS051_01460 (GlgX) [WDB88613.1]; PS051_01455 (GlgB) [WDB88612.1]
CBM50 (3): PS051_04420 (ActS) [WDB89148.1]; PS051_10140 (MepM) [WDB90119.1]; PS051_05000 (NlpD) [WDB90465.1]